Glutathione metabolism in Aeromonas bestiarum
Subsystem of Aeromonas_bestiarum_S19_bc19_testmultiplegenomes (TheMEMOLab/SalmonMicrobialGenomeAtlas_SMGA), a genome-scale metabolic model of Aeromonas bestiarum. It holds 8 reactions and 12 genes.

- L-3-Cyanoalanine + L-glutamate + proton <=> gamma-Glutamyl-beta-cyanoalanine + Water in the cytosol. (5-Glutamyl)-peptide:amino-acid 5-glutamyltransferase, encoded by Aeromonas_bestiarum_S19_bc19__testmultiplegenomes.RAST.CDS.395.
- L-3-Cyanoalanine + L-glutamate + 2 proton => gamma-Glutamyl-3-aminopropiononitrile + Carbon dioxide + Water in the cytosol. (5-Glutamyl)-peptide:amino-acid 5-glutamyltransferase, encoded by Aeromonas_bestiarum_S19_bc19__testmultiplegenomes.RAST.CDS.395.
- L-cysteinylglycine + Water => L-cysteine + Glycine in the cytosol. Alanyl Aminopeptidase (Cys-Gly) (EC 3.4.11.1, 3.4.11.2, 3.4.11.23), encoded by Aeromonas_bestiarum_S19_bc19__testmultiplegenomes.RAST.CDS.2942 or Aeromonas_bestiarum_S19_bc19__testmultiplegenomes.RAST.CDS.50 or Aeromonas_bestiarum_S19_bc19__testmultiplegenomes.RAST.CDS.4061 or Aeromonas_bestiarum_S19_bc19__testmultiplegenomes.RAST.CDS.2363 or Aeromonas_bestiarum_S19_bc19__testmultiplegenomes.RAST.CDS.50 or (Aeromonas_bestiarum_S19_bc19__testmultiplegenomes.RAST.CDS.4698 or Aeromonas_bestiarum_S19_bc19__testmultiplegenomes.RAST.CDS.4699).
- ATP + L-cysteine + L-glutamate => ADP + gamma-L-Glutamyl-L-cysteine + proton + hydrogenphosphate in the cytosol. Gamma-Glutamylcysteine Synthetase (EC 6.3.2.2), encoded by Aeromonas_bestiarum_S19_bc19__testmultiplegenomes.RAST.CDS.1002.
- ATP + gamma-L-Glutamyl-L-cysteine + Glycine => ADP + Reduced glutathione + proton + hydrogenphosphate in the cytosol. Glutathione Synthetase (EC 6.3.2.3), encoded by Aeromonas_bestiarum_S19_bc19__testmultiplegenomes.RAST.CDS.495.
- 2 Reduced glutathione + Hydrogen peroxide => Oxidized glutathione + 2 Water in the cytosol. Glutathione Peroxidase, encoded by Aeromonas_bestiarum_S19_bc19__testmultiplegenomes.RAST.CDS.1082 or Aeromonas_bestiarum_S19_bc19__testmultiplegenomes.RAST.CDS.4150.
- 2 Reduced glutathione + Nicotinamide adenine dinucleotide phosphate <=> Oxidized glutathione + proton + Nicotinamide adenine dinucleotide phosphate - reduced in the cytosol. glutathione disulfide reductase, encoded by Aeromonas_bestiarum_S19_bc19__testmultiplegenomes.RAST.CDS.1762.
- L-cysteinylglycine + L-glutamate => Reduced glutathione + Water in the cytosol. Gamma-glutamyltransferase, encoded by Aeromonas_bestiarum_S19_bc19__testmultiplegenomes.RAST.CDS.395.

Genes: Aeromonas_bestiarum_S19_bc19__testmultiplegenomes.RAST.CDS.395, Aeromonas_bestiarum_S19_bc19__testmultiplegenomes.RAST.CDS.2942, Aeromonas_bestiarum_S19_bc19__testmultiplegenomes.RAST.CDS.50, Aeromonas_bestiarum_S19_bc19__testmultiplegenomes.RAST.CDS.4061, Aeromonas_bestiarum_S19_bc19__testmultiplegenomes.RAST.CDS.2363, Aeromonas_bestiarum_S19_bc19__testmultiplegenomes.RAST.CDS.4698, Aeromonas_bestiarum_S19_bc19__testmultiplegenomes.RAST.CDS.4699, Aeromonas_bestiarum_S19_bc19__testmultiplegenomes.RAST.CDS.1002, Aeromonas_bestiarum_S19_bc19__testmultiplegenomes.RAST.CDS.1082, Aeromonas_bestiarum_S19_bc19__testmultiplegenomes.RAST.CDS.4150, Aeromonas_bestiarum_S19_bc19__testmultiplegenomes.RAST.CDS.1762, Aeromonas_bestiarum_S19_bc19__testmultiplegenomes.RAST.CDS.495